Organism: Ricinus communis
Source: PlantRegMap
Method: promoter scan with the factor's binding motif, no further support

Genes with the motif in their promoter (501):
27394.t000017, 27446.t000026, 27553.t000016, 27578.t000001, 27623.t000003, 27798.t000031, 27847.t000005, 27905.t000001, 27940.t000004, 27940.t000006, 28014.t000006, 28153.t000017, 28161.t000013, 28162.t000001, 28166.t000037, 28166.t000041, 28166.t000042, 28180.t000009, 28197.t000002, 28219.t000005, 28281.t000001, 28312.t000002, 28320.t000019, 28333.t000003, 28345.t000002,
28459.t000002, 28507.t000008, 28565.t000013, 28574.t000001, 28644.t000042, 28650.t000002, 28707.t000001, 28753.t000002, 28822.t000003, 28833.t000001, 28842.t000011, 28883.t000028, 28885.t000005, 28966.t000005, 29005.t000015, 29172.t000005, 29216.t000009, 29222.t000013, 29250.t000011, 29333.t000050, 29337.t000011, 29409.t000003, 29453.t000001, 29462.t000002, 29462.t000015,
29468.t000002, 29475.t000004, 29489.t000010, 29506.t000004, 29569.t000004, 29577.t000012, 29580.t000005, 29584.t000008, 29584.t000011, 29585.t000035, 29588.t000033, 29589.t000055, 29596.t000011, 29609.t000005, 29609.t000030, 29610.t000003, 29612.t000009, 29612.t000012, 29615.t000019, 29616.t000013, 29620.t000020, 29624.t000005, 29628.t000029, 29629.t000048, 29631.t000002,
29633.t000025, 29633.t000026, 29634.t000014, 29634.t000084, 29634.t000108, 29636.t000003, 29637.t000020, 29637.t000039, 29637.t000040, 29638.t000030, 29641.t000001, 29643.t000020, 29644.t000008, 29646.t000016, 29646.t000038, 29647.t000022, 29647.t000032, 29647.t000071, 29647.t000118, 29648.t000007, 29648.t000025, 29648.t000026, 29648.t000088, 29656.t000006, 29657.t000003,
29661.t000048, 29666.t000013, 29666.t000017, 29666.t000034, 29666.t000053, 29673.t000019, 29676.t000017, 29676.t000093, 29679.t000003, 29680.t000017, 29680.t000035, 29681.t000005, 29681.t000050, 29682.t000020, 29682.t000025, 29682.t000026, 29683.t000018, 29684.t000009, 29686.t000006, 29687.t000030, 29691.t000005, 29693.t000060, 29693.t000087, 29693.t000088, 29693.t000100,
29700.t000010, 29700.t000022, 29706.t000016, 29709.t000061, 29711.t000002, 29713.t000009, 29720.t000002, 29724.t000019, 29724.t000026, 29725.t000004, 29726.t000043, 29726.t000070, 29726.t000079, 29726.t000118, 29726.t000174, 29726.t000196, 29726.t000232, 29727.t000019, 29729.t000008, 29729.t000055, 29729.t000064, 29729.t000136, 29733.t000025, 29736.t000045, 29736.t000100,
29737.t000040, 29737.t000062, 29739.t000036, 29739.t000203, 29742.t000017, 29742.t000029, 29742.t000070, 29747.t000002, 29747.t000061, 29748.t000010, 29748.t000014, 29749.t000002, 29751.t000056, 29755.t000001, 29757.t000023, 29757.t000036, 29758.t000002, 29764.t000016, 29769.t000007, 29776.t000009, 29780.t000037, 29780.t000065, 29782.t000003, 29785.t000001, 29790.t000039,
29790.t000047, 29790.t000048, 29791.t000008, 29794.t000037, 29794.t000071, 29794.t000118, 29794.t000122, 29794.t000177, 29801.t000062, 29801.t000118, 29801.t000127, 29804.t000010, 29804.t000020, 29804.t000031, 29804.t000074, 29805.t000020, 29805.t000023, 29805.t000041, 29806.t000004, 29811.t000022, 29813.t000071, 29813.t000078, 29813.t000091, 29815.t000007, 29816.t000020,
29819.t000002, 29822.t000119, 29827.t000015, 29827.t000040, 29827.t000050, 29827.t000130, 29827.t000141, 29828.t000003, 29830.t000024, 29835.t000011, 29835.t000015, 29838.t000034, 29838.t000057, 29841.t000071, 29841.t000103, 29841.t000113, 29842.t000032, 29842.t000044, 29842.t000137, 29842.t000174, 29844.t000030, 29844.t000048, 29844.t000065, 29844.t000158, 29844.t000161,
29844.t000194, 29847.t000007, 29848.t000016, 29848.t000024, 29848.t000036, 29848.t000093, 29851.t000049, 29851.t000094, 29851.t000117, 29851.t000137, 29851.t000138, 29852.t000044, 29854.t000031, 29863.t000069, 29864.t000076, 29868.t000016, 29869.t000010, 29872.t000008, 29872.t000023, 29883.t000002, 29883.t000024, 29883.t000030, 29883.t000031, 29883.t000070, 29883.t000080,
29883.t000081, 29883.t000087, 29887.t000012, 29889.t000040, 29897.t000016, 29900.t000053, 29900.t000092, 29901.t000007, 29904.t000125, 29904.t000128, 29904.t000136, 29904.t000166, 29905.t000022, 29908.t000003, 29908.t000045, 29908.t000171, 29908.t000202, 29908.t000213, 29908.t000221, 29908.t000242, 29908.t000275, 29908.t000297, 29908.t000308, 29908.t000312, 29915.t000017,
29917.t000040, 29917.t000055, 29927.t000005, 29929.t000013, 29929.t000071, 29929.t000216, 29929.t000246, 29929.t000266, 29932.t000011, 29933.t000005, 29933.t000051, 29933.t000053, 29933.t000076, 29939.t000009, 29942.t000003, 29942.t000016, 29942.t000019, 29942.t000027, 29945.t000003, 29948.t000006, 29954.t000004, 29955.t000009, 29955.t000010, 29957.t000032, 29957.t000050,
29968.t000022, 29977.t000006, 29977.t000011, 29981.t000004, 29983.t000072, 29983.t000138, 29983.t000145, 29983.t000163, 29983.t000207, 29986.t000051, 29986.t000069, 29988.t000007, 29989.t000008, 29992.t000035, 29993.t000019, 29994.t000020, 29999.t000003, 30003.t000006, 30004.t000005, 30005.t000039, 30005.t000041, 30008.t000018, 30008.t000031, 30017.t000004, 30020.t000007,
30024.t000053, 30025.t000029, 30026.t000029, 30026.t000070, 30041.t000001, 30042.t000021, 30042.t000023, 30054.t000014, 30055.t000095, 30055.t000102, 30056.t000001, 30063.t000001, 30065.t000035, 30066.t000023, 30071.t000008, 30073.t000049, 30073.t000061, 30073.t000084, 30074.t000047, 30075.t000025, 30075.t000026, 30075.t000038, 30078.t000044, 30078.t000060, 30078.t000076,
30078.t000082, 30078.t000121, 30078.t000143, 30078.t000146, 30089.t000035, 30093.t000022, 30099.t000048, 30099.t000060, 30099.t000111, 30099.t000112, 30109.t000003, 30111.t000011, 30113.t000005, 30115.t000078, 30128.t000028, 30128.t000035, 30128.t000227, 30128.t000248, 30128.t000310, 30128.t000327, 30128.t000492, 30136.t000008, 30136.t000035, 30138.t000011, 30138.t000014,
30138.t000028, 30138.t000048, 30138.t000056, 30138.t000129, 30138.t000198, 30138.t000236, 30146.t000006, 30146.t000084, 30147.t000011, 30147.t000012, 30147.t000062, 30147.t000075, 30147.t000161, 30147.t000162, 30147.t000176, 30147.t000236, 30147.t000273, 30147.t000332, 30147.t000459, 30147.t000473, 30147.t000478, 30147.t000561, 30147.t000639, 30147.t000674, 30147.t000685,
30147.t000729, 30148.t000038, 30148.t000052, 30154.t000004, 30155.t000021, 30156.t000016, 30156.t000026, 30157.t000006, 30169.t000050, 30169.t000066, 30169.t000083, 30169.t000297, 30169.t000360, 30169.t000365, 30170.t000324, 30170.t000329, 30170.t000365, 30170.t000373, 30170.t000488, 30170.t000491, 30170.t000545, 30170.t000575, 30170.t000766, 30174.t000126, 30174.t000152,
30174.t000198, 30174.t000205, 30174.t000206, 30174.t000225, 30174.t000227, 30174.t000251, 30174.t000302, 30174.t000352, 30174.t000398, 30174.t000512, 30174.t000553, 30178.t000006, 30178.t000031, 30184.t000006, 30185.t000028, 30185.t000030, 30186.t000012, 30190.t000017, 30190.t000201, 30190.t000241, 30190.t000299, 30190.t000364, 30190.t000367, 30190.t000406, 30190.t000438,
30190.t000580, 30190.t000582, 30201.t000004, 30203.t000002, 30204.t000026, 30204.t000064, 30205.t000034, 30205.t000035, 30206.t000007, 30206.t000029, 30206.t000034, 30209.t000017, 30209.t000019, 30221.t000037, 31153.t000001, 31177.t000001, 31781.t000001, 32002.t000002, 32605.t000001, 32605.t000002, 32625.t000001, 32810.t000002, 33707.t000001, 33786.t000001, 34627.t000001,
34627.t000002, 34756.t000001, 35131.t000001, 35168.t000001, 36425.t000001, 39446.t000002, 46825.t000001, 46912.t000001, 47647.t000001, 50072.t000001, 51433.t000003, 51434.t000001, 51604.t000001, 52703.t000001, 53317.t000001, 54126.t000001, 55034.t000001, 55094.t000001, 55715.t000002, 56263.t000001, 58842.t000001, 60441.t000001, 60536.t000001, 60638.t00001, 60638.t00005,
60638.t00006

Regulon: 30131.t000011 targets
